Pathway: Fructose and mannose metabolism - Neisseria bacilliformis
KEGG pathway nbc00051
Organism: Neisseria bacilliformis (Prokaryotes > Bacteria > Betaproteobacteria > Neisseria)
Projected from a reference pathway through KEGG orthologs, so not all of it need apply to this organism.
Class: Metabolism > Carbohydrate metabolism

Reactions:
D-Mannose 6-phosphate <=> D-Mannose 1-phosphate (R01818, EC 5.4.2.8). Catalysed by phosphomannomutase / phosphoglucomutase: H3L91_09575.
D-Fructose => D-Fructose 6-phosphate. ATP + D-Fructose <=> ADP + D-Fructose 6-phosphate (R00760, EC 2.7.1.4). Catalysed by fructokinase: H3L91_03290.
D-Fructose 1,6-bisphosphate => D-Fructose 6-phosphate. D-Fructose 1,6-bisphosphate + H2O <=> D-Fructose 6-phosphate + Orthophosphate (R00762, EC 3.1.3.11). Catalysed by fructose-1,6-bisphosphatase I: H3L91_08615.
D-Fructose 1,6-bisphosphate <=> D-Glyceraldehyde 3-phosphate. D-Fructose 1,6-bisphosphate <=> Glycerone phosphate + D-Glyceraldehyde 3-phosphate (R01068, EC 4.1.2.13). Catalysed by fructose-bisphosphate aldolase, class II: H3L91_01840.
D-Glyceraldehyde 3-phosphate <=> Glycerone phosphate (R01015, EC 5.3.1.1). Catalysed by triosephosphate isomerase (TIM): H3L91_06400.
D-Fructose 1-phosphate <=> Glycerone phosphate + D-Glyceraldehyde (R02568, EC 4.1.2.13). Catalysed by fructose-bisphosphate aldolase, class II: H3L91_01840.
D-Mannose => D-Mannose 6-phosphate. Protein N(pi)-phospho-L-histidine + D-Mannose <=> Protein histidine + D-Mannose 6-phosphate (R02630, EC 2.7.1.191). Catalysed by mannose PTS system EIIA component: H3L91_09870.
